EMBL GEMs Riemerella columbipharyngis DSM 24015: Methylglyoxal Metabolism
Organism: Riemerella columbipharyngis DSM 24015
3 reactions and 3 genes.
The model file names no subsystems; reactions are grouped by the subsystem or pathway that their identifiers have in BiGG, VMH, KEGG or MetaCyc, so a group may be only a fragment of its pathway.

1. Hydroxyacylglutathione hydrolase, EC 3.1.2.6
   H2O + (R)-S-Lactoylglutathione => Reduced glutathione + H+ + D-Lactate  (cytosol)
   Genes: WP_092736533.1

2. Methylglyoxal synthase, EC 4.2.3.3
   Dihydroxyacetone phosphate => Methylglyoxal + Phosphate  (cytosol)
   Genes: WP_092736015.1 (can also be spontaneous)

3. L-Lactaldehyde:NADP+ 1-oxidoreductase, EC 1.2.1.49
   H+ + Methylglyoxal + NADPH => L-Lactaldehyde + NADP+  (cytosol)
   Genes: WP_092735860.1